Organism: Saprospira grandis str. Lewin. Proteins placed by automatic annotation (unreviewed entries).

Member: fructose-bisphosphatase (EC 3.1.3.11). Genes: fbp (SGRA_1041, H6L3C9)
  beta-D-fructose 1,6-bisphosphate + H2O = beta-D-fructose 6-phosphate + phosphate [RHEA:11064]
Member: triose-phosphate isomerase (EC 5.3.1.1). Genes: tpiA (SGRA_2992, H6KZE4)
  D-glyceraldehyde 3-phosphate = dihydroxyacetone phosphate [RHEA:18585]
Member: phosphoenolpyruvate carboxykinase (ATP) (EC 4.1.1.49). Genes: pckA (SGRA_0552, H6KZ07)
  oxaloacetate + ATP = phosphoenolpyruvate + ADP + CO2 [RHEA:18617]

Pathway: gluconeogenesis (carbohydrate biosynthesis) in Saprospira grandis str. Lewin.
